Organism: Oryza brachyantha
Source: MapMan bin assignment (PLAZA 5.0)

Chaperone (1):
OB05G14760

Chaperone (1):
OB0073G10010

Chaperone (1):
LOC102708547

MapMan bin: Cellular respiration > oxidative phosphorylation > ATP synthase complex > assembly
Identifier: 2.4.6.3
Parent bin: Cellular respiration > oxidative phosphorylation > ATP synthase complex
Child terms with annotated genes: Cellular respiration > oxidative phosphorylation > ATP synthase complex > assembly > chaperone (ATP10) (1); Cellular respiration > oxidative phosphorylation > ATP synthase complex > assembly > chaperone (ATP11) (1); Cellular respiration > oxidative phosphorylation > ATP synthase complex > assembly > chaperone (ATP12) (1)
